Organism: Koleobacter methoxysyntrophicus. Proteins placed by automatic annotation (unreviewed entries).

Sub-pathway: (R)-pantoate from 3-methyl-2-oxobutanoate
Step 1 of 2: 3-methyl-2-oxobutanoate hydroxymethyltransferase (EC 2.1.2.11). Genes: panB (H0A61_00448, A0A8A0RKH3)
  (6R)-5,10-methylene-5,6,7,8-tetrahydrofolate + 3-methyl-2-oxobutanoate + H2O = 2-dehydropantoate + (6S)-5,6,7,8-tetrahydrofolate [RHEA:11824]
Step 2 of 2: 2-dehydropantoate 2-reductase (EC 1.1.1.169). Genes: panE (H0A61_00447, A0A8A0RKX2)
  (R)-pantoate + NADP(+) = 2-dehydropantoate + NADPH + H(+) [RHEA:16233]

Sub-pathway: beta-alanine from L-aspartate
Step 1 of 1: aspartate 1-decarboxylase (EC 4.1.1.11). Genes: panD (H0A61_00360, A0A8A0RHT8)
  L-aspartate + H(+) = beta-alanine + CO2 [RHEA:19497]

Sub-pathway: (R)-pantothenate from (R)-pantoate and beta-alanine
Step 1 of 1: pantoate--beta-alanine ligase (AMP-forming) (EC 6.3.2.1). Genes: panC (H0A61_00361, A0A8A0RJH5)
  (R)-pantoate + beta-alanine + ATP = (R)-pantothenate + AMP + diphosphate + H(+) [RHEA:10912]

Pathway: (R)-pantothenate biosynthesis (cofactor biosynthesis) in Koleobacter methoxysyntrophicus.
